Tetrahydrofolate interconversion in Deinococcus arboris

Class: One-carbon metabolism. Proteins placed by automatic annotation (unreviewed entries).

Member: glycine hydroxymethyltransferase (EC 2.1.2.1). Genes: glyA (GO986_03900, A0A7C9MPT6)
  (6R)-5,10-methylene-5,6,7,8-tetrahydrofolate + glycine + H2O = (6S)-5,6,7,8-tetrahydrofolate + L-serine [RHEA:15481]
Member: methylenetetrahydrofolate dehydrogenase (NADP(+)) (EC 1.5.1.5); methenyltetrahydrofolate cyclohydrolase (EC 3.5.4.9). Genes: folD (GO986_20970, A0A7C9I5S5)
  (6R)-5,10-methylene-5,6,7,8-tetrahydrofolate + NADP(+) = (6R)-5,10-methenyltetrahydrofolate + NADPH [RHEA:22812]
  (6R)-5,10-methenyltetrahydrofolate + H2O = (6R)-10-formyltetrahydrofolate + H(+) [RHEA:23700]
Member: methenyltetrahydrofolate cyclohydrolase (EC 3.5.4.9); methylenetetrahydrofolate dehydrogenase (NADP(+)) (EC 1.5.1.5). Genes: folD (GO986_20325, A0A7C9I5M4)
  (6R)-5,10-methenyltetrahydrofolate + H2O = (6R)-10-formyltetrahydrofolate + H(+) [RHEA:23700]
  (6R)-5,10-methylene-5,6,7,8-tetrahydrofolate + NADP(+) = (6R)-5,10-methenyltetrahydrofolate + NADPH [RHEA:22812]
Other members. Genes: GO986_05795 (A0A7C9HQS3)
